Organism: Solanum tuberosum
Source: PotatoCyc_SGN Gramene table (computationally predicted pathway/genome database)

Reactions in order:
1. 4-coumarate + coenzyme A + ATP => (E)-4-coumaroyl-CoA + AMP + diphosphate (EC 6.2.1.12)
   enzyme: 4-COUMARATE-COA LIGASE, encoded by SGNU269221, SGNU287264, SGNU294251, SGNU287266, SGNU269219, SGNU296205, SGNU279444, SGNU269220, SGNU281563, SGNU269458, SGNU273689, SGNU287265, SGNU269459
   enzyme: 4-COUMARATE COA LIGASE, encoded by SGNU293253, SGNU276387, SGNU292841, SGNU271690
   enzyme: 4-COUMARATE--COA LIGASE, encoded by SGNU297674, SGNU281995
2. L-quinate + (E)-4-coumaroyl-CoA => trans-5-O-(4-coumaroyl)-D-quinate + coenzyme A (EC 2.3.1.133)
   no enzyme is linked to this step in the database
3. H+ + trans-5-O-(4-coumaroyl)-D-quinate + dioxygen + NADPH => chlorogenate + H2O + NADP+ (EC 1.14.13.36)
   no enzyme is linked to this step in the database
4. chlorogenate + coenzyme A <=> (E)-caffeoyl-CoA + L-quinate (EC 2.3.1)
   no enzyme is linked to this step in the database
5. shikimate + (E)-4-coumaroyl-CoA => 4-coumaroylshikimate + coenzyme A (EC 2.3.1.133)
   no enzyme is linked to this step in the database
   follows step 1
6. 4-coumaroylshikimate + NADPH + dioxygen + H+ => 5-O-caffeoylshikimate + NADP+ + H2O (EC 1.14.13.36)
   no enzyme is linked to this step in the database
7. 5-O-caffeoylshikimate + coenzyme A => (E)-caffeoyl-CoA + shikimate (EC 2.3.1)
   no enzyme is linked to this step in the database
8. S-adenosyl-L-methionine + (E)-caffeoyl-CoA => H+ + feruloyl-CoA + S-adenosyl-L-homocysteine (EC 2.1.1.104)
   enzyme: CAFFEOYL-COA O-METHYLTRANSFERASE, encoded by SGNU271213, SGNU288242, SGNU271688, SGNU271689, SGNU271214, SGNU288243, SGNU273192
   follows step 4
9. H+ + feruloyl-CoA + NADPH => coniferaldehyde + NADP+ + coenzyme A (EC 1.2.1.44)
   no enzyme is linked to this step in the database
10. H+ + coniferaldehyde + NADPH + dioxygen => 5-hydroxy-coniferaldehyde + NADP+ + H2O (EC 1.14.13)
   no enzyme is linked to this step in the database
11. S-adenosyl-L-methionine + 5-hydroxy-coniferaldehyde => H+ + S-adenosyl-L-homocysteine + sinapaldehyde (EC 2.1.1.68)
   no enzyme is linked to this step in the database
12. sinapaldehyde + NADPH + H+ => sinapyl alcohol + NADP+ (EC 1.1.1.195)
   no enzyme is linked to this step in the database
13. coniferaldehyde + NADPH + H+ => coniferyl alcohol + NADP+ (EC 1.1.1.195, 1.1.1.194)
   no enzyme is linked to this step in the database
   follows step 9
14. (E)-4-coumaroyl-CoA + NADPH + H+ => 4-coumaraldehyde + NADP+ + coenzyme A (EC 1.2.1.44)
   no enzyme is linked to this step in the database
   follows step 1
15. 4-coumaraldehyde + NADPH + H+ => 4-coumaryl alcohol + NADP+ (EC 1.1.1.195)
   no enzyme is linked to this step in the database

Genes (26): SGNU269221, SGNU287264, SGNU294251, SGNU287266, SGNU293253, SGNU269219, SGNU296205, SGNU279444, SGNU269220, SGNU297674, SGNU281563, SGNU269458, SGNU273689, SGNU276387, SGNU287265, SGNU281995, SGNU269459, SGNU292841, SGNU271690, SGNU271213, SGNU288242, SGNU271688, SGNU271689, SGNU271214, SGNU288243, SGNU273192

This is the pathway lignin biosynthesis

Identifier: PWY-361
Synonyms: monolignol biosynthesis; monolignols biosynthesis; lignin biosynthesis
Pathway class: Lignin Biosynthesis; Secondary Cell Wall
Linked pathways: NADPH -> (S)-malate + NADP+ => pyruvate + CO2 + NADPH; sinapaldehyde -> ferulate and sinapate biosynthesis; coniferaldehyde -> monolignol glucosides biosynthesis -> ferulate and sinapate biosynthesis; 4-coumarate -> phenylpropanoid biosynthesis, initial reactions
Evidence in the reference record: experimental
References: PMID 14503002, 11960740

Summary (from the reference record of this pathway):
Lignin is a three dimensional polymer of phenylpropanoid alcohols (monolignols). Lignin is always associated with cell wall cellulose and hemicellulose, and provides mechanical rigidity to plant-supporting and plant-conducting tissues. There are three monolignols, p-coumaryl alcohol, coniferyl alcohol, and sinapyl alcohol. The relative amounts of these monolignols found in lignin show plant specificity. Gymnosperm lignins contain mainly coniferyl alcohol, angiosperm lignins contain both coniferyl alcohol and sinapyl alcohol, whereas all three types of monolignols are found within lignins of grasses. The transport of monolignols to the cell wall and their lignification to lignin is poorly understood. These events possibly involve glucosylation. Lignification is possibly catalyzed by peroxidase. In the past decade, the lignin biosynthesis pathway has been redrawn several times based on new genetic and biochemical evidences. The pathway depicted here only illustrates the major routes to lignin monomers.
